Organism: Oryza sativa Kitaake
Source: MapMan bin assignment (PLAZA 5.0)

Genes assigned to this bin (1):
- OsKitaake02g090800

MapMan bin: RNA processing > RNA 3'-end processing > mRNA polyadenylation > Cleavage Factor II (CF-IIm) complex > component Clp1
Identifier: 16.3.1.5.1
Parent bin: RNA processing > RNA 3'-end processing > mRNA polyadenylation > Cleavage Factor II (CF-IIm) complex
